ecHumanGEM (ecModels, model): Fructose and mannose metabolism
Organism: Homo sapiens
83 reactions and 37 genes.

- ATP + glyceraldehyde -> ADP + GAP + H+ in the cytosol. HMR_0454 (EC 2.7.1.28), no gene assigned.
- DHAP + glyceraldehyde -> pmet_HMR_4356 in the cytosol. (arm), encoded by ALDOC or ALDOB or ALDOA or LOC112694756.
- 4.6529e-06 prot_P09972 + pmet_HMR_4356 -> fructose-1-phosphate in the cytosol. (No1), encoded by ALDOC.
- 4.6529e-06 prot_P05062 + pmet_HMR_4356 -> fructose-1-phosphate in the cytosol. (No2), encoded by ALDOB.
- 4.6529e-06 prot_P04075 + pmet_HMR_4356 -> fructose-1-phosphate in the cytosol. (No3), encoded by ALDOA.
- ATP + mannose -> pmet_HMR_4490 in the cytosol. (arm), encoded by HKDC1 or HK1 or HK2 or HK3.
- 4.4587e-06 prot_Q2TB90 + pmet_HMR_4490 -> ADP + H+ + mannose-6-phosphate in the cytosol. (No1), encoded by HKDC1.
- mannose-6-phosphate -> pmet_HMR_4385 in the cytosol. (arm), encoded by POLR3H or PMM1 or ENSG00000140650.
- pmet_HMR_4385 + 6.3131e-05 prot_Q9Y535 -> mannose-1-phosphate in the cytosol. (No1), encoded by POLR3H.
- ATP + mannose-1-phosphate -> pmet_HMR_4320 in the cytosol. (arm), encoded by FAM20B or FN3KRP or NOL9 or FN3K or FGGY.
- 7.7809e-07 prot_O75063 + pmet_HMR_4320 -> ADP + D-mannose-1,6-bisphosphate + H+ in the cytosol. (No1), encoded by FAM20B.
- 7.7809e-07 prot_Q9HA64 + pmet_HMR_4320 -> ADP + D-mannose-1,6-bisphosphate + H+ in the cytosol. (No2), encoded by FN3KRP.
- 7.7809e-07 prot_Q5SY16 + pmet_HMR_4320 -> ADP + D-mannose-1,6-bisphosphate + H+ in the cytosol. (No3), encoded by NOL9.
- 7.7809e-07 prot_Q9H479 + pmet_HMR_4320 -> ADP + D-mannose-1,6-bisphosphate + H+ in the cytosol. (No4), encoded by FN3K.
- 7.7809e-07 prot_Q96C11 + pmet_HMR_4320 -> ADP + D-mannose-1,6-bisphosphate + H+ in the cytosol. (No5), encoded by FGGY.
- GDP + H+ + mannose-1-phosphate -> pmet_HMR_4386 in the cytosol. (arm), encoded by GMPPA or RNF123 or GMPPB or AMIGO3.
- pmet_HMR_4386 + 2.4155e-07 prot_Q96IJ6 -> GDP-mannose + Pi in the cytosol. (No1), encoded by GMPPA.
- GDP-mannose + 0.00034722 prot_O60547 -> GDP-4-dehydro-6-deoxy-D-mannose + H2O in the cytosol. (No1), encoded by GMDS.
- GDP-4-dehydro-6-deoxy-D-mannose + H+ + NADH + 5.4466e-07 prot_Q13630 -> GDP-L-fucose + NAD+ in the cytosol. (No1), encoded by GFUS.
- GDP-L-fucose + PPi -> pmet_HMR_4401 in the cytosol. (arm), encoded by TNNI3K or FPGT or FPGT-TNNI3K.
- pmet_HMR_4401 + 2.8058e-05 prot_Q59H18 -> GTP + H+ + L-fucose-1-phosphate in the cytosol. (No1), encoded by TNNI3K.
- GTP + H+ + L-fucose-1-phosphate -> pmet_HMR_4401_REV in the cytosol. (reversible) (arm), encoded by TNNI3K or FPGT or FPGT-TNNI3K.
- 2.8058e-05 prot_Q59H18 + pmet_HMR_4401_REV -> GDP-L-fucose + PPi in the cytosol. (reversible) (No1), encoded by TNNI3K.
- 0.00011111 prot_O14772 + pmet_HMR_4401_REV -> GDP-L-fucose + PPi in the cytosol. (reversible) (No2), encoded by FPGT.
- ADP + H+ + L-fucose-1-phosphate + 2.3501e-07 prot_Q8N0W3 -> 6-deoxy-L-galactose + ATP in the cytosol. (reversible) (No1), encoded by FCSK.
- 6-deoxy-L-galactose -> L-fuculose in the cytosol. HMR_4403 (EC 5.3.1.25), no gene assigned.
- 6-deoxy-L-galactose + ATP + 7.7809e-07 prot_Q8N0W3 -> ADP + H+ + L-fucose-1-phosphate in the cytosol. (No1), encoded by FCSK.
- pmet_HMR_4401 + 7.716e-05 prot_O14772 -> GTP + H+ + L-fucose-1-phosphate in the cytosol. (No2), encoded by FPGT.
- GDP-4-dehydro-6-deoxy-D-mannose + H+ + NADPH + 1.5518e-06 prot_Q13630 -> GDP-L-fucose + NADP+ in the cytosol. (No1), encoded by GFUS.
- pmet_HMR_4386 + 2.4155e-07 prot_Q5XPI4 -> GDP-mannose + Pi in the cytosol. (No2), encoded by RNF123.
- pmet_HMR_4386 + 2.8345e-06 prot_Q9Y5P6 -> GDP-mannose + Pi in the cytosol. (No3), encoded by GMPPB.
- pmet_HMR_4386 + 2.4155e-07 prot_Q86WK7 -> GDP-mannose + Pi in the cytosol. (No4), encoded by AMIGO3.
- GTP + H+ + mannose-1-phosphate -> pmet_HMR_4387 in the cytosol. (arm), encoded by GMPPA or GMPPB or AMIGO3.
- 0.00011111 prot_Q96IJ6 + pmet_HMR_4387 -> GDP-mannose + PPi in the cytosol. (No1), encoded by GMPPA.
- 0.00011111 prot_Q9Y5P6 + pmet_HMR_4387 -> GDP-mannose + PPi in the cytosol. (No2), encoded by GMPPB.
- 0.00011111 prot_Q86WK7 + pmet_HMR_4387 -> GDP-mannose + PPi in the cytosol. (No3), encoded by AMIGO3.
- pmet_HMR_4385 + 6.3131e-05 prot_Q92871 -> mannose-1-phosphate in the cytosol. (No2), encoded by PMM1.
- pmet_HMR_4385 + 6.3131e-05 prot_O15305 -> mannose-1-phosphate in the cytosol. (No3), encoded by ENSG00000140650.
- mannose-6-phosphate + 9.2593e-05 prot_P34949 -> fructose-6-phosphate in the cytosol. (reversible) (No1), encoded by MPI.
- ATP + fructose-6-phosphate -> pmet_HMR_4297 in the cytosol. (arm), encoded by PFKFB4 or PFKFB2 or PFKFB1 or PFKFB3.
- pmet_HMR_4297 + 0.0019841 prot_Q16877 -> ADP + fructose-2,6-bisphosphate + H+ in the cytosol. (No1), encoded by PFKFB4.
- fructose-2,6-bisphosphate + H2O -> pmet_HMR_4706 in the cytosol. (arm), encoded by TIGAR or DLX4 or PFKFB4 or PFKFB2 or PFKFB1 or PFKFB3.
- pmet_HMR_4706 + 0.0027778 prot_Q9NQ88 -> fructose-6-phosphate + Pi in the cytosol. (No1), encoded by TIGAR.
- fructose-6-phosphate + 9.2593e-05 prot_P34949 -> mannose-6-phosphate in the cytosol. (No1), encoded by MPI.
- pmet_HMR_4706 + 0.00062143 prot_Q92988 -> fructose-6-phosphate + Pi in the cytosol. (No2), encoded by DLX4.
- 0.00062143 prot_Q16877 + pmet_HMR_4706 -> fructose-6-phosphate + Pi in the cytosol. (No3), encoded by PFKFB4.
- 0.00062143 prot_O60825 + pmet_HMR_4706 -> fructose-6-phosphate + Pi in the cytosol. (No4), encoded by PFKFB2.
- 0.00062143 prot_P16118 + pmet_HMR_4706 -> fructose-6-phosphate + Pi in the cytosol. (No5), encoded by PFKFB1.
- 0.00062143 prot_Q16875 + pmet_HMR_4706 -> fructose-6-phosphate + Pi in the cytosol. (No6), encoded by PFKFB3.
- pmet_HMR_4297 + 0.0019841 prot_O60825 -> ADP + fructose-2,6-bisphosphate + H+ in the cytosol. (No2), encoded by PFKFB2.
- pmet_HMR_4297 + 0.0019841 prot_P16118 -> ADP + fructose-2,6-bisphosphate + H+ in the cytosol. (No3), encoded by PFKFB1.
- pmet_HMR_4297 + 0.0019841 prot_Q16875 -> ADP + fructose-2,6-bisphosphate + H+ in the cytosol. (No4), encoded by PFKFB3.
- 4.4587e-06 prot_P19367 + pmet_HMR_4490 -> ADP + H+ + mannose-6-phosphate in the cytosol. (No2), encoded by HK1.
- 4.4587e-06 prot_P52789 + pmet_HMR_4490 -> ADP + H+ + mannose-6-phosphate in the cytosol. (No3), encoded by HK2.
- 4.4587e-06 prot_P52790 + pmet_HMR_4490 -> ADP + H+ + mannose-6-phosphate in the cytosol. (No4), encoded by HK3.
- D-glucitol + NAD+ -> glucose + H+ + NADH in the cytosol. Aldehyde Reductase (EC 1.1.1.21), no gene assigned.
- glucose + H+ + NADH -> D-glucitol + NAD+ in the cytosol. Aldehyde Reductase (reversible) (EC 1.1.1.21), no gene assigned.
- D-glucitol + NAD+ + 4.9692e-07 prot_Q00796 -> fructose + H+ + NADH in the cytosol. (No1), encoded by SORD.
- ATP + fructose + 2.5025e-05 prot_P50053 -> ADP + fructose-1-phosphate + H+ in the cytosol. (No1), encoded by KHK.
- ATP + fructose -> pmet_HMR_4318 in the cytosol. (arm), encoded by FAM20B or FN3KRP or NOL9 or FN3K or FGGY.
- 7.7809e-07 prot_O75063 + pmet_HMR_4318 -> ADP + fructose-3-phosphate + H+ in the cytosol. (No1), encoded by FAM20B.
- 7.7809e-07 prot_Q9HA64 + pmet_HMR_4318 -> ADP + fructose-3-phosphate + H+ in the cytosol. (No2), encoded by FN3KRP.
- 7.7809e-07 prot_Q5SY16 + pmet_HMR_4318 -> ADP + fructose-3-phosphate + H+ in the cytosol. (No3), encoded by NOL9.
- 7.7809e-07 prot_Q9H479 + pmet_HMR_4318 -> ADP + fructose-3-phosphate + H+ in the cytosol. (No4), encoded by FN3K.
- 7.7809e-07 prot_Q96C11 + pmet_HMR_4318 -> ADP + fructose-3-phosphate + H+ in the cytosol. (No5), encoded by FGGY.
- ATP + fructose -> pmet_HMR_4319 in the cytosol. (arm), encoded by HKDC1 or HK1 or HK2 or HK3.
- 4.4587e-06 prot_Q2TB90 + pmet_HMR_4319 -> ADP + fructose-6-phosphate + H+ in the cytosol. (No1), encoded by HKDC1.
- 4.4587e-06 prot_P19367 + pmet_HMR_4319 -> ADP + fructose-6-phosphate + H+ in the cytosol. (No2), encoded by HK1.
- 4.4587e-06 prot_P52789 + pmet_HMR_4319 -> ADP + fructose-6-phosphate + H+ in the cytosol. (No3), encoded by HK2.
- 4.4587e-06 prot_P52790 + pmet_HMR_4319 -> ADP + fructose-6-phosphate + H+ in the cytosol. (No4), encoded by HK3.
- fructose + H+ + NADH + 4.9692e-07 prot_Q00796 -> D-glucitol + NAD+ in the cytosol. (reversible) (No1), encoded by SORD.
- D-glucitol + NADP+ -> pmet_HMR_4316 in the cytosol. (arm), encoded by AKR1B1 or AKR1B10.
- 1.9425e-06 prot_P15121 + pmet_HMR_4316 -> glucose + H+ + NADPH in the cytosol. (No1), encoded by AKR1B1.
- glucose + H+ + NADPH -> pmet_HMR_4316_REV in the cytosol. (reversible) (arm), encoded by AKR1B1 or AKR1B10.
- 1.9425e-06 prot_P15121 + pmet_HMR_4316_REV -> D-glucitol + NADP+ in the cytosol. (reversible) (No1), encoded by AKR1B1.
- ATP + D-glucitol -> pmet_HMR_4317 in the cytosol. (arm), encoded by FAM20B or FN3KRP or NOL9 or FN3K or FGGY.
- pmet_HMR_4317 + 7.7809e-07 prot_O75063 -> ADP + H+ + sorbitol-3-phosphate in the cytosol. (No1), encoded by FAM20B.
- pmet_HMR_4317 + 7.7809e-07 prot_Q9HA64 -> ADP + H+ + sorbitol-3-phosphate in the cytosol. (No2), encoded by FN3KRP.
- pmet_HMR_4317 + 7.7809e-07 prot_Q5SY16 -> ADP + H+ + sorbitol-3-phosphate in the cytosol. (No3), encoded by NOL9.
- pmet_HMR_4317 + 7.7809e-07 prot_Q9H479 -> ADP + H+ + sorbitol-3-phosphate in the cytosol. (No4), encoded by FN3K.
- pmet_HMR_4317 + 7.7809e-07 prot_Q96C11 -> ADP + H+ + sorbitol-3-phosphate in the cytosol. (No5), encoded by FGGY.
- 1.5518e-06 prot_O60218 + pmet_HMR_4316_REV -> D-glucitol + NADP+ in the cytosol. (reversible) (No2), encoded by AKR1B10.
- 1.1067e-06 prot_O60218 + pmet_HMR_4316 -> glucose + H+ + NADPH in the cytosol. (No2), encoded by AKR1B10.